Path2Models BMID000000140760: Retinol metabolism
Organism: Methanosaeta thermophila (strain DSM 6194 / PT)
2 reactions and 1 gene.
The model assigns no subsystems; reactions are grouped by the KEGG pathway of their KEGG reaction, so a group may be only a fragment of its pathway. Arrows are two-way because the pipeline did not curate directions.

- H(+) + NADH(2-) + retinal <-> all-trans-retinol + NAD(+) in the intracellular. retinol:NAD+ oxidoreductase (EC 1.1.1.1, 1.1.1.105), encoded by MTHE_RS04005. KEGG R02124.
- H(+) + retinal + NADPH <-> all-trans-retinol + NADP(+) in the intracellular. retinol: NADP+ oxidoreductase (EC 1.1.1.-, 1.1.1.105, 1.1.1.300), encoded by MTHE_RS04005. KEGG R08379.